Flp/Tad pili in Oscillatoria nigro-viridis PCC 7112

Genome GCF_000317475.1 (Cyanobacteriota); 1 of 12 orthologous groups present.

- TadD, Flp/Tad pilus assembly pilotin TadD, contains TPR repeats (COG5010): OSC7112_RS06485 (WP_015175163.1, 256 aa), OSC7112_RS18720 (WP_015177369.1, 930 aa), OSC7112_RS19850 (WP_015177583.1, 416 aa), OSC7112_RS21740 (WP_015177924.1, 3281 aa), OSC7112_RS24445 (WP_015178412.1, 548 aa), OSC7112_RS24450 (WP_015178413.1, 1533 aa), OSC7112_RS30840 (WP_015179595.1, 471 aa)
Not found in this genome: CpaA (COG4960), CpaB (COG3745), CpaC (COG4964), CpaE (COG4963), CpaF (COG4962), Flp (COG3847), RcpB (COG6008), TadB (COG4965), TadC (COG2064), TadE (COG4961), TadF (COG6007)
